Cobalamin transport and metabolism - Streptomyces camelliae
KEGG pathway scaj04980
Organism: Streptomyces camelliae (Prokaryotes > Bacteria > Actinomycetota > Streptomyces)
The steps and any description are KEGG's general ones. This genome's genes are matched to them by orthology.
Class: Organismal Systems > Digestive system

Interactions and regulation (reference wiring, genes placed by orthology)
Key: -> activation, -| inhibition, => induced expression, =| repressed expression, --- binding, -+- dissociation, ..> indirect effect, -/- lost interaction, ... state change.
O1G22_13845 [MMAB] -> Cob(II)alamin (binding/association)
Cobamide coenzyme -> scpA/O1G22_10575 [MUT]
Cobamide coenzyme --- meaB
meaB --- scpA/O1G22_10575 [MUT]

Genes
metH (O1G22_33415): methionine synthase [K00548; EC 2.1.1.13]
O1G22_13845: cob(I)yrinic acid a,c-diamide adenosyltransferase [K00798; EC 2.5.1.17]
O1G22_10575: methylmalonyl-CoA mutase family protein [K01847; EC 5.4.99.2]
scpA (O1G22_10580): methylmalonyl-CoA mutase [K01847; EC 5.4.99.2]
meaB (O1G22_10585): GTPase [K07588; EC 3.6.5.-]
meaB (O1G22_13705): GTPase [K07588; EC 3.6.5.-]
